41447 (GEMsforTrophicLevels): Isolated
Organism: Seriola dumerili
145 reactions and 1037 genes.

1. HMR_0024
   fatty acid-ligands + PPARA => activation-ppara  (nucleus)
   Genes: (tbl1x and hdac3 and ncor1 and ncor2) or ((LOC111225114 or sin3aa) and ncor1) or ((LOC111225114 or sin3aa) and hdac3 and ncor1 and ncor2) or ((crebbpa or crebbpb) and (ncoa3 or LOC111217273) and (LOC111233890 or ncoa2)) or ((LOC111225114 or sin3aa) and ncor2) or sin3b or fabp1 or tgs1 or ncoa1 or ankrd1a or chd9 or fhl2a or pparaa or smarcd3b or roraa or LOC111232475 or LOC111219691 or nr1d1 or ENSSDUG00000016011 or ncoa6 or grhl1 or rxrab or med1 or carm1 or pparab

2. Carboxylesterase (HMR_8643), EC 3.1.1.1, 3.1.1.84, 3.1.1.56
   cocaine + H2O => benzoate + ecgonine-methyl ester + H+  (cytosol)
   Genes: ces3 or si:ch211-71n6.4 or LOC111234325 or nlgn2b or LOC111224923 or LOC111228462 or tg

3. HMR_8645, EC 3.1.1.84
   cocaine + H2O => benzoate + ecgonine-methyl ester + H+  (endoplasmic reticulum)
   Genes: ces3 or si:ch211-71n6.4 or LOC111234325 or nlgn2b or LOC111224923 or tg

4. HMR_8648, EC 3.1.1.3
   ecgonine-methyl ester + H2O => ecgonine + H+ + methanol  (endoplasmic reticulum)
   Genes: aadac

5. HMR_1404
   8-peroxy-docosahexaenoate + H+ <=> DHA + O2-  (cytosol)
   Evidence: PMID 10694406

6. HMR_1403
   7-peroxy-docosahexaenoate + H+ <=> DHA + O2-  (cytosol)
   Evidence: PMID 10694406

7. HMR_1405
   DHA + O2- => 10-peroxy-docosahexaenoate + H+  (cytosol)
   Evidence: PMID 10694406

8. HMR_1415
   10-peroxy-docosahexaenoate + ascorbate + O2 => 14-hydroperoxy-H4-neuroprostane + monodehydroascorbate  (cytosol)
   Evidence: PMID 12088281, 10694406

9. HMR_1428
   14-hydroperoxy-H4-neuroprostane + ascorbate <=> 14-hydroxy-E4-neuroprostane + dehydroascorbic acid + H2O  (cytosol)
   Evidence: PMID 12088281, 10694406

10. HMR_1420
   7-hydroperoxy-H4-neuroprostane + ascorbate <=> 7-hydroxy-E4-neuroprostane + dehydroascorbic acid + H2O  (cytosol)
   Evidence: PMID 10694406, 12088281

11. HMR_1421
   7-hydroperoxy-H4-neuroprostane + ascorbate <=> 7-hydroxy-D4-neuroprostane + dehydroascorbic acid + H2O  (cytosol)
   Evidence: PMID 12088281, 10694406

12. HMR_1422
   10-hydroperoxy-H4-neuroprostane + ascorbate <=> 10-hydroxy-E4-neuroprostane + dehydroascorbic acid + H2O  (cytosol)
   Evidence: PMID 12088281, 10694406

13. HMR_1423
   10-hydroperoxy-H4-neuroprostane + ascorbate <=> 10-hydroxy-D4-neuroprostane + dehydroascorbic acid + H2O  (cytosol)
   Evidence: PMID 12088281, 10694406

14. HMR_1424
   11-hydroperoxy-H4-neuroprostane + ascorbate <=> 11-hydroxy-E4-neuroprostane + dehydroascorbic acid + H2O  (cytosol)
   Evidence: PMID 10694406, 12088281

15. HMR_1425
   11-hydroperoxy-H4-neuroprostane + ascorbate <=> 11-hydroxy-D4-neuroprostane + dehydroascorbic acid + H2O  (cytosol)
   Evidence: PMID 12088281, 10694406

16. HMR_1426
   13-hydroperoxy-H4-neuroprostane + ascorbate <=> 13-hydroxy-E4-neuroprostane + dehydroascorbic acid + H2O  (cytosol)
   Evidence: PMID 12088281, 10694406

17. HMR_1429
   14-hydroperoxy-H4-neuroprostane + ascorbate <=> 14-hydroxy-D4-neuroprostane + dehydroascorbic acid + H2O  (cytosol)
   Evidence: PMID 12088281, 10694406

18. HMR_1432
   20-hydroperoxy-H4-neuroprostane + ascorbate <=> 20-hydroxy-D4-neuroprostane + dehydroascorbic acid + H2O  (cytosol)
   Evidence: PMID 12088281, 10694406

19. HMR_1433
   20-hydroperoxy-H4-neuroprostane + ascorbate <=> 20-hydroxy-E4-neuroprostane + dehydroascorbic acid + H2O  (cytosol)
   Evidence: PMID 12088281, 10694406

20. HMR_9542, EC 1.14.17.3
   dehydroascorbic acid + H2O + peptidylamidoglycolate <=> ascorbate + O2 + peptidylglycine  (cytosol)
   Genes: pam

21. HMR_1406
   11-peroxy-docosahexaenoate + H+ <=> DHA + O2-  (cytosol)
   Evidence: PMID 10694406

22. HMR_1407
   14-peroxy-docosahexaenoate + H+ <=> DHA + O2-  (cytosol)
   Evidence: PMID 10694406

23. HMR_1408
   16-peroxy-docosahexaenoate + H+ <=> DHA + O2-  (cytosol)
   Evidence: PMID 10694406

24. HMR_1409
   17-peroxy-docosahexaenoate + H+ <=> DHA + O2-  (cytosol)
   Evidence: PMID 10694406

25. HMR_1410
   2 DHA + 3 O2 => 11-peroxy-docosahexaenoate + 4-hydroperoxy-H4-neuroprostane + H+  (cytosol)
   Evidence: PMID 12088281, 10694406

26. HMR_1418
   4-hydroperoxy-H4-neuroprostane + 2 H+ <=> 4-hydroxy-D4-neuroprostane + H2O  (cytosol)
   Evidence: PMID 12088281, 10694406

27. HMR_1419
   4-hydroperoxy-H4-neuroprostane + 2 H+ <=> 4-hydroxy-E4-neuroprostane + H2O  (cytosol)
   Evidence: PMID 12088281, 10694406

28. HMR_1411
   2 DHA + 3 O2 => 11-peroxy-docosahexaenoate + 7-hydroperoxy-H4-neuroprostane + H+  (cytosol)
   Evidence: PMID 12088281, 10694406

29. HMR_1412
   2 DHA + 3 O2 => 10-hydroperoxy-H4-neuroprostane + 14-peroxy-docosahexaenoate + H+  (cytosol)
   Evidence: PMID 12088281, 10694406

30. HMR_1413
   2 DHA + 3 O2 => 11-hydroperoxy-H4-neuroprostane + 7-peroxy-docosahexaenoate + H+  (cytosol)
   Evidence: PMID 12088281, 10694406

31. HMR_1414
   2 DHA + 3 O2 => 13-hydroperoxy-H4-neuroprostane + 17-peroxy-docosahexaenoate + H+  (cytosol)
   Evidence: PMID 12088281, 10694406

32. HMR_1427
   13-hydroperoxy-H4-neuroprostane + 2 H+ <=> 13-hydroxy-D4-neuroprostane + H2O  (cytosol)
   Evidence: PMID 12088281, 10694406

33. HMR_1416
   2 DHA + 3 O2 => 14-peroxy-docosahexaenoate + 17-hydroperoxy-H4-neuroprostane + H+  (cytosol)
   Evidence: PMID 12088281, 10694406

34. HMR_1430
   17-hydroperoxy-H4-neuroprostane + 2 H+ <=> 17-hydroxy-E4-neuroprostane + H2O  (cytosol)
   Evidence: PMID 12088281, 10694406

35. HMR_1431
   17-hydroperoxy-H4-neuroprostane + 2 H+ <=> 17-hydroxy-D4-neuroprostane + H2O  (cytosol)
   Evidence: PMID 12088281, 10694406

36. HMR_1417
   2 DHA + 3 O2 => 16-peroxy-docosahexaenoate + 20-hydroperoxy-H4-neuroprostane + H+  (cytosol)
   Evidence: PMID 12088281, 10694406

37. HMR_9464, EC 3.2.1.3, 3.2.1.10
   dextrin + H2O => dextrin(n-1) + glucose  (cytosol)
   Genes: LOC111238923 or setd5 or ENSSDUG00000009932 or eif4ebp3l or si:ch211-236l14.4 or kansl3 or sap130a or prrt2

38. HMR_9465, EC 3.2.1.10
   H2O + isomaltose => 2 glucose  (extracellular)
   Genes: si:ch211-236l14.4
   Evidence: PMID 17194452

39. HMR_9466, EC 2.7.1.-
   1-deoxy-1-(N6-lysino)-D-fructose + ATP <=> ADP + fructoselysine-3-phosphate + H+  (cytosol)
   Genes: fam20b or nol9 or fggy or fn3krp
   Evidence: PMID 11016445

40. HMR_9467, EC 2.7.1.-
   ADP + fructoseglycine-ketone-3-phosphate + H+ <=> ATP + fructoseglycine  (cytosol)
   Genes: fam20b or nol9 or fggy or fn3krp
   Evidence: PMID 11016445

41. HMR_9468, EC 3.4.24.16
   H2O + neurotensin => neurotensin 1-10 + neurotensin 11-13  (cytosol)
   Genes: nln
   Evidence: PMID 11284698, 9257187, 8869556

42. HMR_9469, EC 3.4.24.15
   dynorphin A-(1-8) + H2O => dynorphin A-(1-5) + dynorphin A-(6-8)  (cytosol)
   Genes: thop1
   Evidence: PMID 11284698, 8373360

43. HMR_9470, EC 1.1.1.14
   H+ + L-sorbose + NADH <=> L-iditol + NAD+  (cytosol)
   Genes: sord
   Evidence: PMID 6870831

44. HMR_9471, EC 3.1.4.37
   2,3-cyclic-UMP + H2O => 3-UMP + H+  (cytosol)
   Genes: cnp
   Evidence: PMID 12225906

45. HMR_9472, EC 3.4.14.9
   H2O + neuromedin B => neuromedin B(1-3) + neuromedin B(4-10)  (cytosol)
   Genes: tpp1
   Evidence: PMID 12038963

46. HMR_9473, EC 3.4.17.1, 3.4.17.5
   H2O + neuromedin N => leucine + neuromedin N(1-4)  (cytosol)
   Genes: cpa4 or cpa1 or cpa6
   Evidence: PMID 1309362

47. HMR_9474, EC 2.1.1.6
   hippurate + SAM => H+ + O-methylhippurate + SAH  (cytosol)
   Genes: tomt or lrrc51 or LOC111232730 or LOC111219616
   Evidence: PMID 4436409

48. HMR_9476, EC 3.4.19.6
   H2O + TRH => 5-oxoproline + histidyl-prolinamide  (cytosol)
   Genes: trhde.2
   Evidence: PMID 10491199

49. HMR_9478, EC 3.4.15.-
   beta-casomorphin + H2O => beta-casomorphin (1-6) + isoleucine  (cytosol)
   Genes: ace2
   Evidence: PMID 10969042, 11815627

50. HMR_9479, EC 3.4.15.-
   H2O + neocasomorphin => isoleucine + neocasomorphin (1-5)  (cytosol)
   Genes: ace2
   Evidence: PMID 10969042, 11815627

51. HMR_9480, EC 3.4.15.-
   apelin-13 + H2O => apelin-(1-12) + phenylalanine  (cytosol)
   Genes: ace2
   Evidence: PMID 11815627, 10969042, 11384769

52. HMR_9481, EC 3.4.21.39
   2 H2O + kinetensin => kinetensin 1-7 + leucine + phenylalanine  (cytosol)
   Genes: LOC111232006 or LOC111232207 or LOC111232191 or LOC111232190 or LOC111239168
   Evidence: PMID 1800960

53. HMR_9482, EC 3.4.17.1, 3.4.17.5
   H2O + kinetensin => kinetensin 1-8 + leucine  (cytosol)
   Genes: cpa4 or cpa1 or cpa6
   Evidence: PMID 1800960

54. HMR_9483, EC 3.4.21.59
   2 H2O + kinetensin => kinetensin 1-3 + kinetensin 4-8 + leucine  (extracellular)
   Genes: ENSSDUG00000001530 or LOC111233489 or ENSSDUG00000014734 or zgc:123217 or zgc:92313
   Evidence: PMID 1800960

55. HMR_9484, EC 3.6.1.17
   H2O + P1,P4-bis(5-guanosyl)-tetraphosphate => GMP + GTP + 2 H+  (cytosol)
   Genes: nudt2

56. HMR_9485, EC 3.2.1.14
   chitin + H2O => chitin(n-1) + N-acetylglucosamine  (cytosol)
   Genes: LOC111221659 or LOC111235019 or LOC111234850

57. HMR_9548, EC 3.1.4.45
   glycoprotein-N-acetyl-D-glucosaminyl-phospho-D-mannose + H2O <=> glycoprotein-phospho-D-mannose + N-acetylglucosamine  (cytosol)
   Genes: nagpa

58. HMR_9487, EC 2.4.2.30
   (ADP-D-ribosyl)n+1-acceptor + NAD+ <=> (ADP-D-ribosyl)n-acceptor + H+ + nicotinamide  (cytosol)
   Genes: ((LOC111229052 or ENSSDUG00000020636) and LOC111237050) or parp12a or ENSSDUG00000001064 or ENSSDUG00000001073 or si:ch211-244b2.3 or si:ch211-244b2.4 or LOC111224943 or LOC111224852 or parp6 or parp2 or parp14rs1 or parp9 or parp12b or tiparp or parp3 or ENSSDUG00000013560 or ENSSDUG00000013576 or ENSSDUG00000013584 or parp4 or parp1 or parp16 or LOC111229755

59. HMR_9490, EC 3.1.2.15
   H2O + ubiquitin C terminal thiolester => H+ + thiol + ubiquitin  (cytosol)
   Genes: LOC111220342 or usp34 or pan2 or usp13 or usp8 or usp42 or cyld or usp33 or usp37 or usp48 or usp20 or usp3 or usp45 or usp49 or LOC111220328 or usp9 or ENSSDUG00000010415 or usp15 or LOC111227243 or usp36 or usp30 or usp16 or usp5 or usp1 or usp40 or stambpl1 or usp7 or usp12b or usp21 or usp44 or usp14 or usp10 or usp43b or usp19 or stambp or usp31 or usp25 or usp43a or usp38 or otud5a or usp2a or usp28 or usp32 or usp24 or usp46 or usp11 or usp47

60. HMR_9491, EC 6.3.2.19
   [protein]-L-lysine + ATP + ubiquitin => [protein]-N-ubiquityllysine + AMP + PPi  (cytosol)
   Genes: (rnf40 and rnf20) or (sae1 and uba2) or (rnf2 and LOC111230669) or ube2j2 or cblb or LOC111217816 or sh3rf1 or LOC111233149 or rnf103 or LOC111235497 or stub1 or LOC111225425 or herc2 or ubr1 or ttc3 or ube2ql1 or rnf180b or hecw1 or chfr or rnf41 or znrf1 or ube2ib or toporsa or trim33 or ube2ka or march2 or mib2 or mid1 or LOC111218000 or rnf31 or ube2g2 or LOC111226043 or zmp:0000000662 or rnf8 or mul1 or nrf1 or ube2h or rnf126 or LOC111233929 or wwp1 or herc4 or LOC111218372 or neurl1aa or hectd2 or marchf11 or rnf182 or rnf13 or ube2a or siah2l or marchf9 or rnf25 or ube2nb or nhlrc1 or ccnb1ip1 or sh3rf2 or rnf115a or rnf19a or hectd3 or ube3c or hecw2a or ube4b or uhrf1 or herc3 or traf7 or ubr5 or mycbp2 or shprh or neurl1b or rnf144b or rnf19b or ube2l3 or ube2j1 or ube2s or marchf8 or LOC111217085 or LOC111223793 or ube2f or cop1 or znrf2b or rnf152 or hace1 or rnf217 or LOC111240317 or hectd1 or zswim2 or mylipa or huwe1 or trim32 or hltf or ENSSDUG00000012231 or rad18 or ube2wb or ENSSDUG00000012512 or ube3b or prkn or ubr2 or marchf3 or LOC111229182 or syvn1 or sh3rf3 or rnf139 or itchb or bard1 or ube2t or uba1 or LOC111233506 or LOC111238666 or LOC111228994 or ube2d1b or rnf130 or LOC111216534 or mib1 or nedd4l or LOC111228495 or rfwd3 or itcha or ubr7 or LOC111235184 or rag1 or fancl or marchf4b or mdm2 or ube2z or cbll1 or rnf123 or smurf2 or ube2na or mkrn2 or rnf144aa or ube2g1a or LOC111236290 or hecw2b or ube2c or rnf185 or mkrn1 or smurf1 or rnf115b or cnot4b or nedd4a or rnf216 or lrsam1 or ube2o or mgrn1b or rnf14 or marchf5 or marchf1 or uba7 or ubr3 or rnf5 or herc1 or LOC111238188 or ubr4 or trip12 or ube4a or cbl or ube2b or ube2d4 or marchf7 or siah1 or LOC111229534 or uba3 or birc6 or ENSSDUG00000021989 or ube3a or uba6 or ube2kb or cnot4a or brap

61. HMR_9492, EC 5.2.1.8
   peptidylproline-(omega=0) <=> peptidylproline-(omega=180)  (cytosol)
   Genes: (ppie and ppil1 and ppwd1) or ppid or fkbp14 or LOC111223523 or fkbp8 or fkbp7 or fkbp11 or fkbp1b or fkbp9 or fkbp3 or pin4 or fkbp6 or ppil4 or ppifa or fkbp4 or pin1 or fkbp2 or nktr or ppic or fkbp5 or ppil2 or fkbp1ab or ppil6 or ppig or ppifb or ppih or fkbp10b or fkbp10a or cwc27 or ppib or LOC111239651 or LOC111239652

62. HMR_9495, EC 2.3.1.48
   CoA + H+ + histone-N6-acetyl-L-lysine <=> acetyl-CoA + histone-L-lysine  (cytosol)
   Genes: ((crebbpa or crebbpb) and (ncoa3 or LOC111217273)) or kat6a or kat7b or LOC111231527 or ncoa1 or kat8 or cdyl or LOC111223674 or ep300a or elp3 or kat2b or gtf3c4 or ep300b or kat6b or hat1 or oga or clocka or kat2a

63. HMR_9527, EC 2.3.1.5
   acetanilide + CoA <=> acetyl-CoA + aniline  (cytosol)
   Genes: ENSSDUG00000006928 or ENSSDUG00000006958

64. HMR_9496, EC 2.3.2.13
   [protein]-L-glutamine + alkylamine => [protein]-N5-alkylglutamine + NH4+  (cytosol)
   Genes: tgm8 or f13a1b or ENSSDUG00000009183 or LOC111229066 or tgm1l1 or LOC111230698 or tgm5l or LOC111219095 or LOC111226357 or tgm2b

65. HMR_9497, EC 3.6.1.29
   apppA + H2O => ADP + AMP + 2 H+  (cytosol)
   Genes: fhit

66. HMR_9499, EC 3.1.2.22
   H2O + S-palmitoylprotein => [protein]-L-cysteine + H+ + palmitate  (cytosol)
   Genes: ppt2b or ppt1

67. HMR_9498, EC 2.1.1.63
   [protein]-L-cysteine + DNA containing 6-O-methylguanine <=> [protein]-S-methyl-L-cysteine + DNA containing guanine  (cytosol)
   Genes: mgmt

68. HMR_9500, EC 2.1.1.77
   [protein]-L-isoaspartate-methyl ester + H+ + SAH <=> [protein]-L-isoaspartate + SAM  (cytosol)
   Genes: pcmt1

69. HMR_9501, EC 1.6.2.4
   2 ferrocytochrome C + H+ + NADP+ <=> 2 ferricytochrome C + NADPH  (cytosol)
   Genes: porb

70. HMR_9502, EC 3.4.21.26
   H2O + oxytocin => glycinamide + H+ + oxytocin 1-8  (cytosol)
   Genes: prep

71. HMR_9503, EC 2.7.11.14
   ATP + rhodopsin => ADP + phosphorhodopsin  (cytosol)
   Genes: grk1a or LOC111218234 or grk7a or grk7b

72. HMR_9504, EC 2.1.1.67
   6-methylmercaptopurine + H+ + SAH <=> SAM + thiopurine  (cytosol)
   Genes: tpmt

73. HMR_9505, EC 6.3.2.25
   ADP + alpha tubulin + H+ + Pi <=> ATP + detyrosinated alpha-tubulin + tyrosine  (cytosol)
   Genes: brpf1 or ttll10 or ttl

74. HMR_9506, EC 3.1.3.32
   3-phosphopolynucleotide + H2O => Pi + polynucleotide  (cytosol)
   Genes: pnkp

75. HMR_9507, EC 3.1.3.33
   5-phosphopolynucleotide + H2O => Pi + polynucleotide  (cytosol)
   Genes: rngtt

76. HMR_9508, EC 2.7.7.50
   (5)ppPur-mRNA + GTP <=> G(5)pppR-RNA + PPi  (cytosol)
   Genes: rngtt

77. HMR_9509, EC 2.1.1.56
   G(5)pppR-RNA + SAM <=> m7G(5')pppR-RNA + SAH  (cytosol)
   Genes: rnmt

78. HMR_9510, EC 2.1.1.57
   H+ + m7G(5')pppRm-RNA (mRNA containing a 2'-O-methylpurine cap) + SAH <=> m7G(5')pppR-RNA + SAM  (cytosol)
   Genes: cmtr1

79. HMR_9511, EC 2.1.1.62
   H+ + m7G(5')pppm6Am (mRNA containing an N6,2'-O-dimethyladenosine cap) + SAH <=> m7G(5')pppAm + SAM  (cytosol)
   Genes: mettl3

80. HMR_9512, EC 2.3.1.97
   CoA + N-tetradecanoylglycylpeptide <=> glycylpeptide + myristoyl-CoA  (cytosol)
   Genes: nmt2 or nmt1a or LOC111220251

81. HMR_9513, EC 3.5.3.18
   H2O + NG,NG-dimethyl-L-arginine => citrulline + dimethylamine  (cytosol)
   Genes: ddah1 or ddah2

82. HMR_9515, EC 3.1.1.53
   H2O + N-acetyl-O-acetylneuraminate => acetate + N-acetylneuraminate  (cytosol)
   Genes: siae

83. HMR_9518, EC 2.4.2.29
   guanine + tRNA-queuine <=> queuine + tRNA-guanine  (cytosol)
   Genes: qtrt1 or qtrt2

84. HMR_9519, EC 2.1.1.214, 2.1.1.215, 2.1.1.216
   H+ + SAH + tRNA containing N2-methylguanine <=> SAM + tRNA-guanine  (cytosol)
   Genes: trmt11 or trmt1 or trmt1l

85. HMR_9520, EC 2.1.1.33
   SAH + tRNA containing N7-methylguanine <=> SAM + tRNA-guanine  (cytosol)
   Genes: mettl1

86. HMR_9521, EC 2.8.1.-
   H+ + SAH + tRNA containing 5-methylaminomethyl-2-thiouridylate <=> SAM + tRNA containing 5-aminomethyl-2-thiouridine  (cytosol)
   Genes: trmu

87. HMR_9522, EC 3.1.1.29
   H2O + N-substituted aminoacyl tRNA => N-substituted amino acid + tRNA  (cytosol)
   Genes: ptrh1 or ptrh2

88. HMR_9523, EC 2.5.1.75
   PPi + tRNA containing 6-isopentenyladenosine <=> dimethylallyl-PP + tRNA  (cytosol)
   Genes: trit1

89. HMR_9524, EC 5.4.99.12
   tRNA-pseudouridine <=> tRNA-uridine  (cytosol)
   Genes: pus1

90. HMR_9525, EC 2.1.1.137
   arsenite + SAM <=> H+ + methylarsonate + SAH  (cytosol)
   Genes: as3mt

91. HMR_9528, EC 2.7.11.15
   [beta-adrenergic-receptor] + ATP + H+ => ADP + phospho-[beta adrenergic receptor]  (cytosol)
   Genes: grk3

92. HMR_9529, EC 3.5.1.28
   H2O + N-acetylmuramoyl-ala => alanine + N-acetylmuramate  (cytosol)
   Genes: pglyrp5 or pglyrp6 or LOC111236363

93. Hydrolysis of Alanylalanine (ALAALACNc)
   H2O + D-alanyl-D-alanine <=> 2 alanine  (cytosol)
   Genes: cndp2
   Evidence: PMID 6993048, 4919261, 20178671, 12473676

94. HMR_9530, EC 3.5.1.26
   H2O + N4-(acetyl-beta-D-glucosaminyl)asparagine => aspartate + H+ + N-acetyl-beta-D-glucosaminylamine  (cytosol)
   Genes: aga

95. HMR_9531, EC 3.5.1.52
   4-N-(n-acetyl-D-glucosaminyl)-protein + H2O => N-acetyl-beta-D-glucosaminylamine + peptide-L-aspartate  (cytosol)
   Genes: ngly1

96. HMR_9532, EC 1.14.11.16
   AKG + O2 + peptide-L-aspartate => CO2 + peptide-3-hydroxy-L-aspartate + succinate  (cytosol)
   Genes: asph or hif1an

97. HMR_9534, EC 3.5.1.4
   (indol-3-yl)acetamide + H2O => H+ + indoleacetate + NH3  (cytosol)
   Genes: faah2b

98. HMR_9535, EC 2.7.11.4
   3-methyl-2-oxobutanoate-dehydrogenase-phosphate + ADP <=> 3-methyl-2-oxobutanoate-dehydrogenase + ATP + H+  (cytosol)
   Genes: bckdk

99. HMR_9536, EC 3.1.4.43
   H2O + sn-glycero-3-phospho-1-inositol => glycerol + H+ + inositol-1-phosphate  (cytosol)
   Genes: anxa3b or anxa3a or gdpd2

100. HMR_9537, EC 3.1.4.44
   H2O + sn-glycero-3-phospho-1-inositol => H+ + inositol + sn-glycerol-3-phosphate  (cytosol)
   Genes: gde1 or LOC111227166

101. HMR_9538, EC 1.6.5.2, 1.10.99.2
   H+ + NADH + vitamin K <=> NAD+ + reduced vitamin K  (cytosol)
   Genes: LOC111218686 or ENSSDUG00000007762 or nqo1

102. HMR_9541, EC 2.3.2.8
   H+ + L-arginyl-protein + tRNA(arg) <=> [protein] + L-arginyl-tRNA(arg)  (cytosol)
   Genes: ate1

103. HMR_9577, EC 2.7.11.1, 2.7.11.8, 2.7.11.9, 2.7.11.10, 2.7.11.11, 2.7.11.12, 2.7.11.13, 2.7.11.17, 2.7.11.21, 2.7.11.22, 2.7.11.24, 2.7.11.25, 2.7.11.30, 2.7.12.1, 2.7.12.2
   [protein] + ATP => ADP + phosphoprotein  (cytosol)
   Genes: (trpm7 and trpm6) or (cdk19 and cdk8) or (raf1a and braf) or ((LOC111225824 or LOC111223506) and tgfbr1b) or ((LOC111220255 or LOC111234378) and ikbkb) or ((csnk2a2b or LOC111223575) and LOC111234054) or hipk1b or plk2b or uhmk1 or wee2 or hipk2 or csnk1a1 or mapk14b or srpk1b or gtf2f1 or csnk1g1 or LOC111239446 or mylk4b or ENSSDUG00000000951 or mast2 or stk24a or nek4 or LOC111217278 or camk1b or ENSSDUG00000001267 or plk4 or ENSSDUG00000001318 or mapkapk5 or wee1 or sbk1 or dyrk1ab or ENSSDUG00000002122 or stk17a or ttbk2b or cdkl5 or ikbke or mark4b or trioa or dyrk3 or mapkapk2a or stk35 or nim1kb or LOC111233796 or mapk13 or pdpk1b or dapk2a or ENSSDUG00000002639 or prkcz or eif2ak3 or pak4 or ilk or LOC111216865 or cdk11b or ENSSDUG00000002938 or ENSSDUG00000002941 or csnk2a2b or nek2 or bmpr1aa or ENSSDUG00000003345 or tnikb or nek9 or mapk6 or aurkb or map3k8 or ENSSDUG00000003570 or cdk15 or ENSSDUG00000003765 or cdk10 or pink1 or brsk2b or ENSSDUG00000003819 or LOC111233895 or pak1 or dyrk1b or prkar1a or taok2a or cdk2 or hipk1a or chek1 or hipk3a or rps6ka3b or mapk9 or lrrk2 or ENSSDUG00000004491 or LOC111226487 or mark3a or lmtkb or acvr2aa or mak or cdk4 or LOC111231034 or ENSSDUG00000004849 or eif2ak1 or camk1gb or slkb or map2k6 or prkd2 or mast1a or wnk1b or LOC111217916 or map2k2a or ENSSDUG00000005376 or bmpr1bb or pbk or ENSSDUG00000005706 or ENSSDUG00000005775 or map3k9 or prkdc or tesk2 or cdc42bpab or LOC111230464 or cdkl1 or map4k5 or araf or mapk8b or cdk6 or tp53rk or fastk or stk17b or LOC111221877 or ENSSDUG00000007053 or tesk1b or LOC111221636 or map3k5 or riok1 or LOC111231614 or lats1 or ulk3 or rec8 or cdk13 or map3k2 or mastl or nlk2 or LOC111231162 or LOC111238978 or camk1ga or mast3b or myo3a or ENSSDUG00000008068 or map2k1 or LOC111221682 or bmpr2 or stk24b or LOC111234276 or prkaa1 or ENSSDUG00000008389 or prkacab or pak5 or map3k15 or dapk2b or pkn1b or LOC111217005 or dstyk or nuak2 or ern1 or LOC111231005 or map3k7 or ttk or prkcg or rps6ka5 or LOC111236845 or prkcab or eif2ak4 or stk19 or dcx or cdk18 or LOC111235174 or ENSSDUG00000010013 or ttbk2a or akt1 or snrka or mapk14a or LOC111232129 or si:ch211-1i11.3 or bub1bb or prkar1b or nek7 or LOC111225873 or ripk2 or LOC111232291 or ENSSDUG00000010433 or stk26 or ENSSDUG00000010544 or stk36 or mapk15 or prpf4bb or cdk14 or prkd1 or LOC111233306 or ENSSDUG00000010763 or bub1 or tnika or csnk1g2b or camkk1b or mknk2b or nek8 or stk25b or pkn2a or atm or cdc7 or pim3 or limk2 or rps6kal or dclk1b or ENSSDUG00000011690 or stk3 or mink1 or lrrk1 or atr or taok1a or LOC111225480 or dapk3 or ulk4 or prkci or tbk1 or akt2 or LOC111227238 or ENSSDUG00000012508 or map2k4b or LOC111237965 or ENSSDUG00000012556 or acvrl1 or acvr1ba or sik3 or LOC111218152 or lmtka or mast3a or LOC111221790 or nek3 or sgk1 or acvr2ab or LOC111235208 or caska or acvr1l or LOC111234054 or LOC111223864 or slka or triob or LOC111224769 or lats2 or ENSSDUG00000014023 or ENSSDUG00000014033 or LOC111238530 or sgk3 or dclk1a or ripk3 or LOC111228668 or LOC111224692 or mapk11 or LOC111220297 or LOC111217307 or camk1da or ENSSDUG00000014871 or riok2 or ENSSDUG00000014919 or plk1 or prkcea or dyrk2 or cdk7 or prkcq or LOC111235984 or prkcbb or cdk1 or LOC111234315 or ENSSDUG00000015672 or stk38l or map2k2b or csnk1db or cert1 or LOC111228396 or mok or prkar2aa or prkg3 or riok3 or sgk2a or stk11 or LOC111231703 or rps6kc1 or rps6ka4 or taok1b or mapk3 or rps6ka1 or cdc42bpb or prkab2 or mlkl or rock1 or mapk10 or acvr2ba or map2k5 or LOC111238076 or vrk2 or pim1 or map3k13 or LOC111216674 or taok3a or cdk5 or prkar1aa or map3k11 or LOC111234148 or pask or LOC111217057 or camkk1a or stk16 or camk2b1 or map3k14a or prkca or rock2a or ttbk1a or irak3 or smg1 or acvr1c or acvr1 or map3k21 or map3k10 or mark1 or LOC111223920 or bmp2k or cdk9 or akt3a or amhr2 or LOC111234199 or clk2a or ripk4 or ENSSDUG00000018815 or vrk3 or prkx or prkg2 or LOC111231082 or camk2g2 or chek2 or brsk2a or cdk16 or plk3 or camk1a or stk39 or srpk3 or prkcha or aurka or nek6 or map2k7 or stk10 or irak1 or pkn1a or csnk2b or stk32a or LOC111223575 or mylk4a or LOC111231850 or ripk1l or dapk1 or dclk2a or ENSSDUG00000020275 or mark4a or pkn3 or myo3b or hipk3b or pskh1 or limk1a or cdk20 or stk32c or mapk12a or tlk1a or LOC111233677 or prkcsh or rps6ka2 or pik3r4 or sik2b or mapkapk3 or map3k12 or si:dkey-33c9.6 or LOC111237581 or mark2b or LOC111219707 or ulk1b or vrk1 or prkcdb or bmpr1ba or map4k4 or dyrk4 or ulk2 or map3k3 or prkar2b or melk or mapk4 or prkaa2 or gak or LOC111229588 or camk1db or pak2b or mos or cita or tlk2 or cdk12 or pkmyt1 or mapk8a or irak4 or map2k4a or nuak1b or stk33 or mapk7 or cilk1 or srpk2 or camk2a or csnk1da or LOC111217811 or camk2b2

104. HMR_9578, EC 3.1.3.16
   H2O + phosphoprotein => [protein] + H+ + Pi  (cytosol)
   Genes: ((ppp3r1 or ENSSDUG00000022609) and LOC111231600) or LOC111217387 or ppm1g or dusp22 or ENSSDUG00000000783 or LOC111228964 or ppp5c or ctdp1 or ppm1e or ppef1 or pgam5 or si:ch211-203d1.3 or dusp2 or dusp10 or ppp1cc or LOC111235970 or dusp28 or dusp6 or LOC111226526 or LOC111224234 or ppp1r2 or ppm1na or ctdsp2 or dusp11 or cdkn3 or ilkap or dusp23b or ppm1kb or dusp1 or ENSSDUG00000008399 or ssu72 or ctdsp1 or ppm1f or ppp2r2ba or dusp5 or ppp2r3b or LOC111233347 or ppp2r3a or LOC111224991 or rpap2 or ssh2a or ssh1a or dusp16 or LOC111237969 or dusp12 or ppp2r2c or ppm1nb or LOC111223895 or LOC111225507 or LOC111222359 or ppp3ccb or dusp7 or ppp1r1a or ssh2b or ctdspla or LOC111226896 or phlpp2 or epm2a or ssh1b or ptpmt1 or styxl2 or ppm1ba or ppm1aa or dusp8a or dusp4 or LOC111221153 or dusp22b or ublcp1 or phlpp1 or ENSSDUG00000020630 or LOC111219607 or ppp2r1bb or ppm1j or LOC111226281 or ppm1da or ppp2r2ca or LOC111236447 or LOC111234050 or ppp1r1b or ENSSDUG00000023177 or LOC111234225 or ppp4c or ppm1h or dusp26 or LOC111239885

105. HMR_9543, EC 2.3.2.5
   L-glutaminyl-peptide => 5-oxoprolyl-peptide + NH3  (cytosol)
   Genes: LOC111225586

106. HMR_9545, EC 1.4.3.13
   H2O + O2 + peptidyl-L-lysyl-peptide => H2O2 + NH4+ + peptidyl-allysyl-peptide  (cytosol)
   Genes: loxl2b or LOC111239245 or loxa or loxl2a

107. HMR_9546, EC 6.5.1.4
   AMP + PPi + RNA-terminal-2,3-cyclic-phosphate <=> ATP + RNA-3-terminal-phosphate  (cytosol)
   Genes: rcl1 or rtca

108. HMR_9547, EC 2.7.8.17
   lysosomal-enzyme-D-mannose + UDP-N-acetylglucosamine <=> lysosomal-enzyme-N-acetyl-D-glucosaminyl-phospho-D-mannose + UMP  (cytosol)
   Genes: gnptab

109. HMR_9549, EC 2.1.1.98
   H+ + peptide-2-[3-carboxy-3-(methylammonio)propyl]-L-histidine + SAH <=> peptide-2-(3-carboxy-3-aminopropyl)-L-histidine + SAM  (cytosol)
   Genes: dph5

110. HMR_9550, EC 1.16.1.8
   2 [methionine synthase]-cob(II)alamin + NADPH + 2 SAM <=> 2 [methionine synthase]-methylcob(I)alamin + H+ + NADP+ + 2 SAH  (cytosol)
   Genes: mtrr

111. HMR_9551, EC 3.5.1.88
   formyl-L-methionyl-peptide + H2O => formate + H+ + methionyl-peptide  (cytosol)
   Genes: pdf

112. HMR_9552, EC 3.6.1.52
   diphospho-myo-inositol-polyphosphate + H2O => H+ + myo-inositol-polyphosphate + Pi  (cytosol)
   Genes: nudt4b or nudt4a or nudt3b

113. HMR_9553, EC 1.14.11.4
   AKG + O2 + procollagen-L-lysine => CO2 + procollagen-5-hydroxy-L-lysine + succinate  (cytosol)
   Genes: plod1a or plod3 or plod2

114. GTP:5-Hydroxy-L-Lysine O-Phosphotransferase (HMR_9801), EC 2.7.1.81
   GTP + L-hydroxylysine <=> GDP + 5-Phosphonooxy-L-lysine  (cytosol)
   Genes: dynlt2b or hykk.2

115. 5-Phosphonooxy-L-Lysine Phospho-Lyase (HMR_9807), EC 4.2.3.134
   H2O + 5-Phosphonooxy-L-lysine => 2-aminoadipate 6-semialdehyde + H+ + NH3 + Pi  (cytosol)
   Genes: phykpl

116. HMR_9555, EC 3.2.1.21
   cis-beta-D-glucosyl-2-hydroxycinnamate + H2O => cis-2-hydroxycinnamate + glucose + H+  (cytosol)
   Genes: gba3

117. HMR_9556, EC 3.2.1.23
   H2O + lactose-6-phosphate => lactose + Pi  (extracellular)
   Genes: (ENSSDUG00000002497 or LOC111218818 or LOC111218819) and glb1 and glb1l
   Evidence: PMID 3109378

118. HMR_9557, EC 1.2.1.41
   H+ + N-acetyl-L-glutamate-5-phosphate + NADPH => N-acetyl-L-glutamate 5-semialdehyde + NADP+ + Pi  (mitochondria)
   Genes: LOC111220592 or aldh18a1

119. HMR_9558, EC 3.1.3.18
   2-phosphoglycolate + H2O => glycolate + Pi  (cytosol)
   Genes: pgp

120. HMR_9559, EC 2.7.7.15
   CTP + H+ + N-trimethyl-2-aminoethylphosphonate => CMP-N-trimethyl-2-aminoethylphosphonate + PPi  (cytosol)
   Genes: pcyt1ba or pcyt1bb or pcyt1aa

121. HMR_9560, EC 2.7.7.14
   2-aminoethylphosphonate + CTP + H+ => CMP-2-aminoethylphosphonate + PPi  (cytosol)
   Genes: pcyt2 or LOC111226997

122. HMR_9562, EC 1.4.3.6, 1.4.3.21, 1.4.3.22
   N-methylputrescine + O2 => 1-methylpyrrolinium + H+ + H2O2 + NH3  (cytosol)
   Genes: aoc1 or aoc2

123. HMR_9563, EC 1.2.1.3
   H2O + NAD+ + perillyl aldehyde => 2 H+ + NADH + perillic acid  (cytosol)
   Genes: aldh7a1 or aldh9a1b or aldh2 or aldh3a2b or LOC111226283 or LOC111226286 or LOC111231960

124. HMR_9564, EC 1.2.1.4, 1.2.1.5
   H2O + NAD+ + perillyl aldehyde => 2 H+ + NADH + perillic acid  (mitochondria)
   Genes: aldh7a1 or aldh9a1b or aldh2 or aldh3a2b or LOC111226283

125. HMR_9565, EC 4.2.1.18
   H2O + trans-2-methyl-5-isopropylhexa-2,5-dienoyl-CoA => 3-hydroxy-2,6-dimethyl-5-methylene-heptanoyl-CoA  (mitochondria)
   Genes: auh

126. HMR_9566, EC 5.3.3.-, 5.3.3.8
   H2O + trans-2-methyl-5-isopropylhexa-2,5-dienoyl-CoA => 3-hydroxy-2,6-dimethyl-5-methylene-heptanoyl-CoA  (peroxisome)
   Genes: ech1 or ehhadh

127. HMR_9567, EC 4.2.1.18
   cis-2-methyl-5-isopropylhexa-2,5-dienoyl-CoA + H2O => 3-hydroxy-2,6-dimethyl-5-methylene-heptanoyl-CoA  (mitochondria)
   Genes: auh

128. HMR_9568
   cis-2-methyl-5-isopropylhexa-2,5-dienoyl-CoA + H2O => 3-hydroxy-2,6-dimethyl-5-methylene-heptanoyl-CoA  (peroxisome)
   Genes: ech1 or ehhadh

129. HMR_9570, EC 3.6.1.17
   H2O + P1,P4-bis(5-adenosyl)-tetraphosphate => AMP + ATP + 2 H+  (cytosol)
   Genes: nudt2

130. HMR_9571, EC 2.3.2.2
   gamma-glutamyl-beta-cyanoalanine + H2O => glutamate + H+ + L-3-cyanoalanine  (extracellular)
   Genes: ggt1a or ggt5a or ggt7 or ggt5b or ggt1b or ENSSDUG00000019918
   Evidence: PMID 1968061

131. HMR_9572, EC 2.3.2.2
   glutamate + 2 H+ + L-3-cyanoalanine => CO2 + gamma-glutamyl-3-aminopropiononitrile + H2O  (extracellular)
   Genes: ggt1a or ggt5a or ggt7 or ggt5b or ggt1b or ENSSDUG00000019918
   Evidence: PMID 1968061

132. HMR_9573, EC 2.4.1.17
   4-hydroxy-all-trans-retinyl-acetate + UDP-glucuronate => H+ + rac-4-hydroxy-4-O-(beta-D-glucuronide)-all-trans-retinyl-acetate + UDP  (cytosol)
   Genes: LOC111228806 or LOC111228807 or LOC111234956 or LOC111219179 or LOC111219188 or ENSSDUG00000005340 or LOC111219581 or LOC111240200 or ugt1a1 or ENSSDUG00000013624 or LOC111217132 or LOC111217152 or ugt5g1 or LOC111229591 or LOC111236529
   Evidence: PMID 10702251

133. HMR_9574, EC 2.4.1.17
   4-hydroxy-all-trans-retinyl-acetate + UDP-glucuronate => H+ + rac-4-hydroxy-4-O-(beta-D-glucuronide)-all-trans-retinyl-acetate + UDP  (endoplasmic reticulum)
   Genes: LOC111228806 or LOC111228807 or LOC111234956 or LOC111219179 or LOC111219188 or ENSSDUG00000005340 or LOC111219581 or LOC111240200 or ugt1a1 or ENSSDUG00000013624 or LOC111217132 or LOC111217152 or ugt5g1 or LOC111229591 or LOC111236529
   Evidence: PMID 10702251

134. HMR_9575, EC 2.1.1.13
   5-methyltetrahydropteroyltri-L-glutamate + selenohomocysteine => selenomethionine + tetrahydropteroyltri-L-glutamate  (cytosol)
   Genes: mtr

135. HMR_9579, EC 2.7.11.1
   ATP + protamine => ADP + O-phosphoprotamine  (cytosol)
   Genes: (raf1a and braf) or (trpm7 and trpm6) or ((csnk2a2b or LOC111223575) and LOC111234054) or hipk1b or uhmk1 or wee2 or hipk2 or csnk1a1 or srpk1b or gtf2f1 or csnk1g1 or LOC111239446 or mylk4b or ENSSDUG00000000951 or mast2 or stk24a or nek4 or LOC111217278 or ENSSDUG00000001267 or ENSSDUG00000001318 or mapkapk5 or wee1 or sbk1 or stk17a or ttbk2b or mark4b or trioa or mapkapk2a or stk35 or nim1kb or LOC111233796 or pdpk1b or dapk2a or eif2ak3 or pak4 or ilk or LOC111216865 or ENSSDUG00000002938 or ENSSDUG00000002941 or nek2 or ENSSDUG00000003345 or tnikb or nek9 or aurkb or ENSSDUG00000003765 or pink1 or brsk2b or LOC111233895 or pak1 or prkar1a or taok2a or hipk1a or chek1 or hipk3a or rps6ka3b or lrrk2 or ENSSDUG00000004491 or mark3a or lmtkb or LOC111231034 or eif2ak1 or slkb or mast1a or wnk1b or LOC111217916 or ENSSDUG00000005376 or ENSSDUG00000005706 or ENSSDUG00000005775 or prkdc or cdc42bpab or map4k5 or araf or tp53rk or stk17b or LOC111221877 or riok1 or LOC111231614 or lats1 or ulk3 or mastl or mast3b or myo3a or ENSSDUG00000008068 or LOC111221682 or stk24b or LOC111234276 or ENSSDUG00000008389 or pak5 or dapk2b or dstyk or nuak2 or ern1 or rps6ka5 or eif2ak4 or stk19 or dcx or LOC111235174 or ENSSDUG00000010013 or ttbk2a or akt1 or snrka or LOC111232129 or bub1bb or prkar1b or nek7 or LOC111225873 or ripk2 or LOC111232291 or ENSSDUG00000010433 or stk26 or ENSSDUG00000010544 or stk36 or prpf4bb or LOC111233306 or ENSSDUG00000010763 or bub1 or tnika or csnk1g2b or mknk2b or nek8 or atm or cdc7 or pim3 or limk2 or rps6kal or dclk1b or ENSSDUG00000011690 or stk3 or mink1 or lrrk1 or atr or taok1a or LOC111225480 or dapk3 or ulk4 or akt2 or ENSSDUG00000012508 or LOC111237965 or ENSSDUG00000012556 or sik3 or LOC111218152 or lmtka or mast3a or LOC111221790 or nek3 or sgk1 or caska or slka or triob or lats2 or ENSSDUG00000014023 or ENSSDUG00000014033 or sgk3 or dclk1a or ripk3 or LOC111228668 or LOC111217307 or ENSSDUG00000014871 or riok2 or ENSSDUG00000014919 or LOC111235984 or LOC111234315 or ENSSDUG00000015672 or stk38l or csnk1db or LOC111228396 or prkar2aa or riok3 or sgk2a or LOC111231703 or rps6kc1 or rps6ka4 or taok1b or rps6ka1 or cdc42bpb or mlkl or rock1 or LOC111238076 or vrk2 or pim1 or taok3a or prkar1aa or LOC111234148 or pask or LOC111217057 or stk16 or rock2a or ttbk1a or irak3 or smg1 or map3k21 or mark1 or bmp2k or akt3a or LOC111234199 or ripk4 or ENSSDUG00000018815 or vrk3 or chek2 or brsk2a or stk39 or srpk3 or aurka or nek6 or stk10 or irak1 or stk32a or mylk4a or ripk1l or dapk1 or dclk2a or ENSSDUG00000020275 or mark4a or myo3b or hipk3b or pskh1 or limk1a or stk32c or tlk1a or LOC111233677 or prkcsh or rps6ka2 or pik3r4 or sik2b or mapkapk3 or si:dkey-33c9.6 or LOC111237581 or mark2b or LOC111219707 or ulk1b or vrk1 or map4k4 or ulk2 or prkar2b or melk or gak or pak2b or mos or cita or tlk2 or pkmyt1 or irak4 or nuak1b or stk33 or srpk2 or csnk1da

136. Formation of Alanylalanine (HMR_9798), EC 6.3.2.4
   ATP + 2 D-alanine => ADP + H+ + Pi + D-alanyl-D-alanine  (cytosol)

137. HMR_9806, EC 5.3.4.1
   2 GSH + insulin-(SS) => GSSG + Insulin-(SH)2  (cytosol)
   Genes: pdia3 or LOC111223318 or pdia6 or pdia4 or p4hb or ENSSDUG00000007120 or tmx3b or pdia5 or zgc:136472 or pdia2

138. HMR_9488, EC 2.7.11.19
   2 [phosphorylase B] + 4 ATP => [phosphorylase A] + 4 ADP  (cytosol)
   Genes: (phkb and phka1a and phkg1) or calm2a or phkg2

139. HMR_9489, EC 3.1.3.17
   [phosphorylase A] + 4 H2O => 2 [phosphorylase B] + 4 H+ + 4 Pi  (cytosol)

140. HMR_9493, EC 2.7.11.18
   [myosin light chain] + ATP => [myosin light chain]-phosphate + ADP  (cytosol)
   Genes: mylk4b or mylka or obsl1b or mylk4a or obsl1a

141. HMR_9494, EC 3.1.3.53
   [myosin light chain]-phosphate + H2O => [myosin light chain] + H+ + Pi  (cytosol)

142. HMR_9516, EC 3.1.3.43
   [pyruvate dehydrogenase (acetyl transferring)]-phosphate + H2O => [pyruvate dehydrogenase (acetyl transferring)] + Pi  (cytosol)
   Genes: pdp1 or pdp2

143. HMR_9517, EC 2.7.11.2
   [pyruvate dehydrogenase (acetyl transferring)] + ATP => [pyruvate dehydrogenase (acetyl transferring)]-phosphate + ADP + H+  (cytosol)
   Genes: pdk3a or pdk4 or pdk2a or pdk1

144. HMR_9539, EC 1.1.4.1
   H2O + oxidized dithiothreitol + vitamin K => dithiothreitol + vitamin K epoxide  (cytosol)
   Genes: vkorc1

145. HMR_9540, EC 4.4.1.16
   dithiothreitol + selenocysteine => alanine + H+ + oxidized dithiothreitol + selenide  (cytosol)
   Genes: scly